Bacterial secretion system - Pyrobaculum neutrophilum
KEGG pathway tne03070
Organism: Pyrobaculum neutrophilum (Prokaryotes > Archaea > Thermoproteota > Pyrobaculum)
Projected from a reference pathway through KEGG orthologs, so not all of it need apply to this organism.
Class: Environmental Information Processing > Membrane transport

Genes:
Tneu_1304: SecY protein [K03076]
Tneu_1659: signal recognition particle-docking protein FtsY [K03110]
Tneu_1519: GTP-binding signal recognition particle SRP54 G-domain [K03106; EC 3.6.5.4]
Tneu_0640: twin-arginine translocation protein, TatA/E family subunit [K03116]
Tneu_0641: Sec-independent protein translocase TatC [K03118]
